MapMan bin: External stimuli response > pathogen > effector-triggered immunity (ETI) network > RIN4-RPM1 immune signalling > RPM1-interacting factor (RIN4)
Species: Carpinus fangiana
Database: MapMan bin assignment (PLAZA 5.0)
Identifier: 26.9.2.2.2
Parent bin: External stimuli response > pathogen > effector-triggered immunity (ETI) network > RIN4-RPM1 immune signalling

Genes assigned to this bin (2):
- Cfa004376
- Cfa014948
